Organism: Albidovulum inexpectatum. Proteins placed by automatic annotation (unreviewed entries).

Member: 3-hydroxyacyl-CoA dehydrogenase (EC 1.1.1.35). Genes: LV82_02164 (A0A2S5JFS9)
  a (3S)-3-hydroxyacyl-CoA + NAD(+) = a 3-oxoacyl-CoA + NADH + H(+) [RHEA:22432]
Other members. Genes: LV82_00275 (A0A2S5JLB1)

Pathway: fatty acid beta-oxidation (lipid metabolism) in Albidovulum inexpectatum.
